Ubiquinone and other terpenoid-quinone biosynthesis - Allofrancisella guangzhouensis
KEGG pathway fgu00130
Organism: Allofrancisella guangzhouensis (Prokaryotes > Bacteria > other Gammaproteobacteria > Allofrancisella)
The steps and any description are KEGG's general ones. This genome's genes are matched to them by orthology.
Only part of this genome's gene assignments is listed here.
Class: Metabolism > Metabolism of cofactors and vitamins

Ubiquinone (UQ), also called coenzyme Q, and plastoquinone (PQ) are electron carriers in oxidative phosphorylation and photosynthesis, respectively. The quinoid nucleus of ubiquinone is derived from the shikimate pathway; 4-hydroxybenzoate is directly formed from chorismate in bacteria, while it can be formed from either chorismate or tyrosine in yeast. The following biosynthesis of terpenoid moiety involves reactions of prenylation, decarboxylation, and three hydroxylations alternating with three methylations. The order of these reactions are somewhat different between bacteria and yeast. Phylloquinone (vitamin K1), menaquinone (vitamin K2), and tocopherol (vitamin E) are fat-soluble vitamins. Phylloquinone is a compound present in all photosynthetic plants serving as a cofactor for photosystem I-mediated electron transport. Menaquinone is an obligatory component of the electron-transfer pathway in bacteria.

## Reactions
2-Methoxy-6-all-trans-polyprenyl-1,4-benzoquinol => 5-Methoxy-2-methyl-3-(all-trans-polyprenyl)benzene-1,4-diol. S-Adenosyl-L-methionine + 2-Methoxy-6-all-trans-polyprenyl-1,4-benzoquinol <=> S-Adenosyl-L-homocysteine + 5-Methoxy-2-methyl-3-(all-trans-polyprenyl)benzene-1,4-diol (R09737, EC 2.1.1.201). Catalysed by demethylmenaquinone methyltransferase / 2-methoxy-6-polyprenyl-1,4-benzoquinol methylase: ubiE (SD28_07570).
Demethylmenaquinol => Menaquinol. Demethylmenaquinol + S-Adenosyl-L-methionine <=> Menaquinol + S-Adenosyl-L-homocysteine (R09736, EC 2.1.1.163). Catalysed by demethylmenaquinone methyltransferase / 2-methoxy-6-polyprenyl-1,4-benzoquinol methylase: ubiE.
2-Polyprenyl-6-methoxyphenol => 2-Methoxy-6-all-trans-polyprenyl-1,4-benzoquinol. 2-Polyprenyl-6-methoxyphenol + Oxygen <=> 2-Methoxy-6-all-trans-polyprenyl-1,4-benzoquinol + H2O (R12658, EC 1.14.13.-). Catalysed by 2-octaprenyl-6-methoxyphenol hydroxylase: SD28_05650.
2-Polyprenyl-6-methoxyphenol + Oxygen <=> 2-Polyprenyl-6-methoxy-1,4-benzoquinone + H2O (R08773, EC 1.14.13.-). Catalysed by 2-octaprenyl-6-methoxyphenol hydroxylase: SD28_05650.
2-Polyprenyl-6-methoxy-1,4-benzoquinone + S-Adenosyl-L-methionine <=> 2-Polyprenyl-3-methyl-6-methoxy-1,4-benzoquinone + S-Adenosyl-L-homocysteine (R08774). Catalysed by demethylmenaquinone methyltransferase / 2-methoxy-6-polyprenyl-1,4-benzoquinol methylase: ubiE.
